Organism: Onychostoma macrolepis. Proteins placed by automatic annotation (unreviewed entries).

Sub-pathway: D-glucuronate from myo-inositol
Step 1 of 1: inositol oxygenase (EC 1.13.99.1). Genes: G5714_017573 (A0A7J6C278)
  myo-inositol + O2 = D-glucuronate + H2O + H(+) [RHEA:23696]

Pathway: myo-inositol degradation into D-glucuronate (polyol metabolism) in Onychostoma macrolepis.
